Pyridoxal 5'-phosphate salvage in Aquilegia coerulea

Class: Cofactor metabolism. Proteins placed by automatic annotation (unreviewed entries).

Sub-pathway: pyridoxal 5'-phosphate from pyridoxamine 5'-phosphate
Step 1 of 1: NAD(P)H-hydrate epimerase (EC 5.1.99.6). Genes: AQUCO_01500211v1 (A0A2G5DSK8)
  (6R)-NADHX = (6S)-NADHX [RHEA:32215]
  (6R)-NADPHX = (6S)-NADPHX [RHEA:32227]
Step 1 of 1: NAD(P)H-hydrate epimerase (EC 5.1.99.6). Genes: AQUCO_01500211v1 (A0A2G5DSL5)
  (6R)-NADPHX = (6S)-NADPHX [RHEA:32227]
  (6R)-NADHX = (6S)-NADHX [RHEA:32215]

Not placed at a step:
Other members. Genes: AQUCO_03700219v1 (A0A2G5CU38)
